A KEGG organism pathway
Organism: Azospirillum argentinense (Prokaryotes > Bacteria > Alphaproteobacteria > Azospirillum)
The steps and any description are KEGG's general ones. This genome's genes are matched to them by orthology.

Reaction sequence 1:
1) L-Aspartate => 4-Phospho-L-aspartate. ATP + L-Aspartate <=> ADP + 4-Phospho-L-aspartate (R00480, EC 2.7.2.4). Catalysed by aspartate kinase: D3093_20445.
2) 4-Phospho-L-aspartate => L-Aspartate 4-semialdehyde. L-Aspartate 4-semialdehyde + Orthophosphate + NADP+ <=> 4-Phospho-L-aspartate + NADPH + H+ (R02291, EC 1.2.1.11). Catalysed by aspartate-semialdehyde dehydrogenase: D3093_11570, D3093_16680.
3) L-Aspartate 4-semialdehyde <=> L-Homoserine. L-Homoserine + NAD+ <=> L-Aspartate 4-semialdehyde + NADH + H+ (R01773, EC 1.1.1.3). Catalysed by homoserine dehydrogenase: D3093_01750. Alternatively: L-Homoserine + NADP+ <=> L-Aspartate 4-semialdehyde + NADPH + H+ (R01775, EC 1.1.1.3). Catalysed by homoserine dehydrogenase: D3093_01750.
4) L-Homoserine => O-Phospho-L-homoserine. ATP + L-Homoserine <=> ADP + O-Phospho-L-homoserine (R01771, EC 2.7.1.39). Catalysed by homoserine kinase type II: D3093_04630.
5) O-Phospho-L-homoserine => L-Threonine. O-Phospho-L-homoserine + H2O <=> L-Threonine + Orthophosphate (R01466, EC 4.2.3.1). Catalysed by threonine synthase: D3093_04675, D3093_15445.

Reaction sequence 2:
1) 3-Phospho-D-glycerate <=> 3-Phosphonooxypyruvate. 3-Phospho-D-glycerate + NAD+ <=> 3-Phosphonooxypyruvate + NADH + H+ (R01513, EC 1.1.1.95). Catalysed by D-3-phosphoglycerate dehydrogenase / 2-oxoglutarate reductase: D3093_05070.
2) 3-Phosphonooxypyruvate <=> O-Phospho-L-serine. O-Phospho-L-serine + 2-Oxoglutarate <=> 3-Phosphonooxypyruvate + L-Glutamate (R04173, EC 2.6.1.52). Catalysed by phosphoserine aminotransferase: D3093_04825.
3) O-Phospho-L-serine => L-Serine. O-Phospho-L-serine + H2O <=> L-Serine + Orthophosphate (R00582, EC 3.1.3.3). Catalysed by phosphoserine phosphatase: serB (D3093_00460).

Reaction sequence 3:
1) Glycine + Lipoylprotein <=> [Protein]-S8-aminomethyldihydrolipoyllysine + CO2 (R03425, EC 1.4.4.2). Catalysed by glycine cleavage system P protein (glycine dehydrogenase) subunit 1: D3093_04595; glycine cleavage system P protein (glycine dehydrogenase) subunit 2: D3093_04590.
2) [Protein]-S8-aminomethyldihydrolipoyllysine + Tetrahydrofolate <=> Dihydrolipoylprotein + 5,10-Methylenetetrahydrofolate + Ammonia (R04125, EC 2.1.2.10). Catalysed by glycine cleavage system T protein (aminomethyltransferase): gcvT (D3093_04605).
3) Dihydrolipoylprotein => Lipoylprotein. Dihydrolipoylprotein + NAD+ <=> Lipoylprotein + NADH + H+ (R03815, EC 1.8.1.4). Catalysed by dihydrolipoyl dehydrogenase: D3093_07135, lpdA (D3093_16345).
4) From the substrate of step 2: Glycine + Tetrahydrofolate => Ammonia + 5,10-Methylenetetrahydrofolate. Glycine + Tetrahydrofolate + NAD+ <=> 5,10-Methylenetetrahydrofolate + Ammonia + CO2 + NADH + H+ (R01221, EC 1.4.1.27). Catalysed by glycine cleavage system P protein (glycine dehydrogenase) subunit 1: D3093_04595; glycine cleavage system P protein (glycine dehydrogenase) subunit 2: D3093_04590; dihydrolipoyl dehydrogenase: D3093_07135, lpdA; glycine cleavage system T protein (aminomethyltransferase): gcvT; glycine cleavage system H protein: gcvH (D3093_04600).

Reaction sequence 4 (genes listed for only part of it):
1) Betaine => N,N-Dimethylglycine. Reaction R13016. No gene is listed for this step.
2) N,N-Dimethylglycine => Sarcosine. Reaction R01564 or R01565 or R13028. No gene is listed for this step.
3) Sarcosine => Glycine. Sarcosine + H2O + Oxygen <=> Glycine + Formaldehyde + Hydrogen peroxide (R00610, EC 1.5.3.1). Catalysed by sarcosine oxidase, subunit alpha: D3093_30555; sarcosine oxidase, subunit beta: D3093_30565; sarcosine oxidase, subunit delta: D3093_30560. Alternatively: Sarcosine + Tetrahydrofolate + Oxygen <=> Glycine + 5,10-Methylenetetrahydrofolate + Hydrogen peroxide (R12967, EC 1.5.3.24). Catalysed by sarcosine oxidase, subunit alpha: D3093_30555; sarcosine oxidase, subunit beta: D3093_30565; sarcosine oxidase, subunit delta: D3093_30560.
4) Glycine <=> L-Serine. 5,10-Methylenetetrahydrofolate + Glycine + H2O <=> Tetrahydrofolate + L-Serine (R00945, EC 2.1.2.1). Catalysed by glycine hydroxymethyltransferase: D3093_03275.
5) L-Serine => Pyruvate. L-Serine <=> Pyruvate + Ammonia (R00220, EC 4.3.1.19). Catalysed by threonine dehydratase: D3093_00715, D3093_05205, D3093_18650, D3093_27520.

Further reactions:
  L-Threonine <=> Glycine. L-Threonine <=> Glycine + Acetaldehyde (R00751, EC 4.1.2.48). Catalysed by threonine aldolase: D3093_32690, D3093_04775.
  Glycine => 5-Aminolevulinate. Succinyl-CoA + Glycine <=> 5-Aminolevulinate + CoA + CO2 (R00830, EC 2.3.1.37). Catalysed by 5-aminolevulinate synthase: hemA (D3093_07475).
  Glycine <=> L-Allothreonine. L-Allothreonine <=> Glycine + Acetaldehyde (R06171, EC 4.1.2.48). Catalysed by threonine aldolase: D3093_32690, D3093_04775.
  L-Threonine => 2-Oxobutanoate. L-Threonine <=> 2-Oxobutanoate + Ammonia (R00996, EC 4.3.1.19). Catalysed by threonine dehydratase: D3093_00715, D3093_05205, D3093_18650, D3093_27520.
  D-Serine <=> Pyruvate. D-Serine <=> Pyruvate + Ammonia (R00221, EC 4.3.1.18). Catalysed by D-serine dehydratase: D3093_32425.
  L-Serine => Phosphatidylserine. CDP-diacylglycerol + L-Serine <=> CMP + Phosphatidylserine (R01800, EC 2.7.8.8). Catalysed by CDP-diacylglycerol---serine O-phosphatidyltransferase: pssA (D3093_05095).
  L-Serine => L-Tryptophan. L-Serine + Indoleglycerol phosphate <=> L-Tryptophan + D-Glyceraldehyde 3-phosphate + H2O (R02722, EC 4.2.1.20). Catalysed by tryptophan synthase alpha chain: D3093_08445; tryptophan synthase beta chain: trpB (D3093_08450).
  D-Glycerate <=> Hydroxypyruvate. D-Glycerate + NAD+ <=> Hydroxypyruvate + NADH + H+ (R01388, EC 1.1.1.81). Catalysed by glyoxylate/hydroxypyruvate reductase: D3093_07300.
  D-Glycerate <=> Hydroxypyruvate. D-Glycerate + NADP+ <=> Hydroxypyruvate + NADPH + H+ (R01392, EC 1.1.1.79, 1.1.1.81). Catalysed by glyoxylate/hydroxypyruvate reductase: D3093_07300.
  D-Glycerate => 2-Phospho-D-glycerate. D-Glycerate + ATP <=> 2-Phospho-D-glycerate + ADP (R08572, EC 2.7.1.165). Catalysed by glycerate 2-kinase: D3093_01900.
  2-Phospho-D-glycerate <=> 3-Phospho-D-glycerate (R01518, EC 5.4.2.11, 5.4.2.12). Catalysed by 2,3-bisphosphoglycerate-dependent phosphoglycerate mutase: D3093_21845; 2,3-bisphosphoglycerate-independent phosphoglycerate mutase: D3093_07050.

Compounds on the reference map, across all species:
CO2; Ammonia; Pyruvate; Glycine; Glyoxylate; L-Aspartate; L-Serine; L-Tryptophan; L-Cysteine; Tetrahydrofolate; 2-Oxobutanoate; Choline; 5,10-Methylenetetrahydrofolate; Hydroxypyruvate; L-Threonine; 3-Phospho-D-glycerate; Sarcosine; D-Glycerate; L-Homoserine; Creatine; 5-Aminolevulinate; L-Aspartate 4-semialdehyde; Methylglyoxal; Betaine aldehyde; Guanidinoacetate; 2-Phospho-D-glycerate; Betaine; D-Serine; 1,3-Diaminopropane; O-Phospho-L-serine; N,N-Dimethylglycine; O-Phospho-L-homoserine; [Protein]-S8-aminomethyldihydrolipoyllysine; Aminoacetone; Lipoylprotein; L-Cystathionine; Phosphatidylserine; Dihydrolipoylprotein; 4-Phospho-L-aspartate; (R)-1-Aminopropan-2-ol; 3-Phosphonooxypyruvate; L-2,4-Diaminobutanoate; L-2-Amino-3-oxobutanoic acid; L-Allothreonine; Ectoine; N(gamma)-Acetyldiaminobutyrate; 5-Hydroxyectoine; N(alpha)-Acetyl-L-2,4-diaminobutyrate

Name of this pathway: Glycine, serine and threonine metabolism - Azospirillum argentinense
KEGG pathway aare00260
Class: Metabolism > Amino acid metabolism

Serine is derived from 3-phospho-D-glycerate, an intermediate of glycolysis, and glycine is derived from serine. Threonine is an essential amino acid, which animals cannot synthesize. In bacteria and plants, threonine is derived from aspartate.

Modules complete in this genome:
  Serine biosynthesis, glycerate-3P => serine (M00020)
  Threonine biosynthesis, aspartate => homoserine => threonine (M00018)
  Glycine cleavage system (M00621)

Related pathways:
  Glycolysis / Gluconeogenesis; Citrate cycle (TCA cycle); Purine metabolism; Alanine, aspartate and glutamate metabolism; Cysteine and methionine metabolism; Valine, leucine and isoleucine biosynthesis; Lysine biosynthesis; Arginine and proline metabolism; Cyanoamino acid metabolism; D-Amino acid metabolism; Glycerophospholipid metabolism; Pyruvate metabolism; Glyoxylate and dicarboxylate metabolism; Propanoate metabolism; Methane metabolism; Porphyrin metabolism; Sulfur metabolism
